Organism: Ananas comosus
Source: MapMan bin assignment (PLAZA 5.0)

Actin connecting factor (2):
Aco008783 LOC109721531

MapMan bin: Cytoskeleton organisation > nuclear dynamics > nuclear envelope to cytoskeleton bridging
Identifier: 20.4.1
Parent bin: Cytoskeleton organisation > nuclear dynamics
Child terms with annotated genes: Cytoskeleton organisation > nuclear dynamics > nuclear envelope to cytoskeleton bridging > actin cytoskeleton connecting factor (SINE) (2)
